One subsystem of Lachancea_fermentati (Yeast-Species-GEMs, models), a genome-scale metabolic model of Lachancea fermentati: 19 reactions and 16 genes.

1. aldehyde dehydrogenase (3-aminopropanal, NAD), EC 1.2.1.3
   3-aminopropanal + H2O + NAD => beta-alanine + 2 H+ + NADH  (cytoplasm)
   Genes: A0A1G4MDK2_LACFM or A0A1G4M9Y4_LACFM or A0A1G4MDP3_LACFM

2. acetaldehyde dehydrogenase, EC 1.2.1.3
   acetaldehyde + H2O + NAD => acetate + H+ + NADH  (cytoplasm)
   Genes: A0A1G4MIB6_LACFM or A0A1G4MDK2_LACFM or A0A1G4MIB6_LACFM or A0A1G4M7Q9_LACFM or A0A1G4M9Y4_LACFM or A0A1G4MDP3_LACFM or A0A1G4MC91_LACFM

3. 2-aminoadipate transaminase, EC 2.6.1.39, 2.6.1.57, 2.6.1.7
   2-oxoadipic acid + L-glutamate <=> 2-oxoglutarate + L-2-aminoadipate  (cytoplasm)
   Genes: A0A1G4MKC8_LACFM or A0A1G4MG74_LACFM or A0A1G4MF37_LACFM

4. aspartate transaminase, EC 2.6.1.1
   2-oxoglutarate + L-aspartate <=> L-glutamate + oxaloacetate  (cytoplasm)
   Genes: A0A1G4MA93_LACFM or A0A1G4MEY4_LACFM

5. histidinol-phosphate transaminase, EC 2.6.1.9
   3-(imidazol-4-yl)-2-oxopropyl dihydrogen phosphate + L-glutamate => 2-oxoglutarate + L-histidinol phosphate  (cytoplasm)
   Genes: A0A1G4MDS7_LACFM

6. L-erythro-4-hydroxyglutamate:2-oxoglutarate aminotransferase, EC 2.6.1.1
   2-oxoglutarate + erythro-4-hydroxy-L-glutamic acid => 4-hydroxy-2-oxoglutarate + L-glutamate  (cytoplasm)
   Genes: A0A1G4MA93_LACFM

7. phenylalanine transaminase, EC 2.6.1.39, 2.6.1.57
   2-oxoglutarate + L-phenylalanine <=> keto-phenylpyruvate + L-glutamate  (cytoplasm)
   Genes: A0A1G4MG74_LACFM

8. phenylpyruvate decarboxylase, EC 4.1.1.43
   H+ + keto-phenylpyruvate => carbon dioxide + phenylacetaldehyde  (cytoplasm)
   Genes: A0A1G4M8V1_LACFM or A0A1G4MEG7_LACFM

9. aldehyde dehydrogenase (phenylacetaldehyde, NAD), EC 1.2.1.3
   H2O + NAD + phenylacetaldehyde => 2 H+ + NADH + phenylacetic acid  (cytoplasm)
   Genes: A0A1G4MDK2_LACFM or A0A1G4MDP3_LACFM

10. phenylalanine transaminase, EC 2.6.1.57, 2.6.1.7
   L-phenylalanine + pyruvate <=> keto-phenylpyruvate + L-alanine  (cytoplasm)
   Genes: A0A1G4MJI1_LACFM or A0A1G4MI54_LACFM

11. tryptophan transaminase, EC 2.6.1.57, 2.6.1.7
   keto-phenylpyruvate + L-tryptophan => indole-3-pyruvate + L-phenylalanine  (cytoplasm)
   Genes: A0A1G4MJI1_LACFM or A0A1G4MI54_LACFM

12. tyrosine transaminase, EC 2.6.1.57, 2.6.1.7
   3-(4-hydroxyphenyl)pyruvate + L-alanine <=> L-tyrosine + pyruvate  (cytoplasm)
   Genes: A0A1G4MJI1_LACFM or A0A1G4MI54_LACFM

13. tyrosine transaminase, EC 2.6.1.39, 2.6.1.57
   3-(4-hydroxyphenyl)pyruvate + L-glutamate <=> 2-oxoglutarate + L-tyrosine  (cytoplasm)
   Genes: A0A1G4MG74_LACFM

14. tryptophan transaminase, EC 2.6.1.39, 2.6.1.57
   2-oxoglutarate + L-tryptophan => indole-3-pyruvate + L-glutamate  (cytoplasm)
   Genes: A0A1G4MG74_LACFM

15. aspartate transaminase, EC 2.6.1.1
   L-glutamate + oxaloacetate => 2-oxoglutarate + L-aspartate  (mitochondrion)
   Genes: A0A1G4MEY4_LACFM

16. L-erythro-4-hydroxyglutamate:2-oxoglutarate aminotransferase, EC 2.6.1.1
   2-oxoglutarate + erythro-4-hydroxy-L-glutamic acid => 4-hydroxy-2-oxoglutarate + L-glutamate  (mitochondrion)
   Genes: A0A1G4MEY4_LACFM

17. aspartate transaminase, EC 2.6.1.1
   2-oxoglutarate + L-aspartate <=> L-glutamate + oxaloacetate  (peroxisome)
   Genes: A0A1G4MA93_LACFM

18. tyrosine transaminase, EC 2.6.1.1
   3-(4-hydroxyphenyl)pyruvate + L-glutamate => 2-oxoglutarate + L-tyrosine  (peroxisome)
   Genes: A0A1G4MA93_LACFM

19. L-erythro-4-hydroxyglutamate:2-oxoglutarate aminotransferase, EC 2.6.1.1
   2-oxoglutarate + erythro-4-hydroxy-L-glutamic acid => 4-hydroxy-2-oxoglutarate + L-glutamate  (peroxisome)
   Genes: A0A1G4MA93_LACFM

Genes: A0A1G4MKC8_LACFM, A0A1G4MG74_LACFM, A0A1G4MF37_LACFM, A0A1G4MDK2_LACFM, A0A1G4M9Y4_LACFM, A0A1G4MDP3_LACFM, A0A1G4MA93_LACFM, A0A1G4MEY4_LACFM, A0A1G4MDS7_LACFM, A0A1G4M8V1_LACFM, A0A1G4MEG7_LACFM, A0A1G4MIB6_LACFM, A0A1G4M7Q9_LACFM, A0A1G4MC91_LACFM, A0A1G4MJI1_LACFM, A0A1G4MI54_LACFM

Subsystem: Phenylalanine metabolism